Organism: Triticum dicoccoides
Source: MapMan bin assignment (PLAZA 5.0)

Genes assigned to this bin (11):
TRIDC4BG024200, TRIDC7AG054040, LOC119298826, TRIDC2BG038100, TRIDC1BG023430, TRIDC3BG044970, TRIDC3AG024090, TRIDC5BG004870, TRIDC4AG062590, TRIDC6BG036440, TRIDC7AG054680

MapMan bin: Cellular respiration > oxidative phosphorylation > NADH dehydrogenase complex > module P (proton translocation) > component ND3/NQO7
Identifier: 2.4.1.3.3
Parent bin: Cellular respiration > oxidative phosphorylation > NADH dehydrogenase complex > module P (proton translocation)
